chitin degradation II (Vibrio)

Organism: Manihot esculenta
Source: CassavaCyc enzyme list, placed on PMN pathways by enzyme name (computationally predicted pathway/genome database)

Identifier: PWY-6902
Pathway class: Chitin Degradation; Glycan Pathways
Evidence in the reference record: computational

Summary (from the reference record of this pathway):
General Background Chitin is the second most abundant biologically produced polymer (cellulose is the most abundant). Chitin is found in the cell walls of fungi, yeast and green algae, as well as the exoskeletons of crustaceans (including planktonic types) and insects. In the marine environment chitin is an abundant polysaccharide that is a source of carbon and nitrogen for marine organisms. Its degradation by several genera of marine chitinolytic bacteria is part of the cycling of nutrients in ocean water. In addition to ocean water, chitinase genes have been identified in bacteria from freshwater and saline lakes, estuaries, and soil. Within bacteria, the ability to degrade chitin appears to be limited to the Proteobacteria, Bacteroidetes, Actinobacteria and Firmicutes (in [PMID 17933912] and reviewed in [PMID 21607543]). Some bacterial species have been shown to contain multiple chitinase genes to efficiently utilize different forms of chitin and some of its by-products [PMID 16535505]. Chitin degradation is also important in the terrestrial environment where it is degraded by chitinolytic enzymes in plants, fungi, insects and mammals, as well as other bacteria. The pathway shown here is the beginning of the chitin catabolic pathway as studied in the family Vibrionaceae (the later part of the pathway is described in chitin derivatives degradation. However, since the enzymes EC 3.2.1.14, chitinase and EC 3.2.1.52, β-N-acetylhexosaminidase are also found in many other organisms, this segment of the pathway is potentially present in a wide taxonomic range. About This Pathway The chitin catabolic pathway has been studied in species of the genus Vibrio [PMID 1761533, 11850417, 17933912, 19553519]. The proposed pathway shown here for Vibrio cholerae and Vibrio furnissii involves a core set of genes that appear to be conserved in members of the family Vibrionaceae. The predicted gene functions are based on a combination of biochemical evidence in Vibrio species, microarray expression data, experimental evidence, and bioinformatic predictions [PMID 17933912]. Overall, chitin utilization is a highly complex process that has been divided into several stages (sensing, attachment, extracellular degradation, uptake and catabolism) and involves many genes [PMID 14699052, 14983042]. The overall pathway spans the extracellular space, periplasm, and cytosol. This pathway shows reactions that can occur in the extracellular space and periplasm, as proposed and summarized in [PMID 17933912]. The cytosolic reactions are shown in pathway chitin derivatives degradation as indicated by the pathway link. Several extracellular chitinases break down the chitin polymer into chitodextrins greater than two residues in length (N-acetyl-D-glucosamine oligosaccharides, GlcNAcn) [PMID 9791107, 14983042, 16535505]. These oligosaccharides are transported into the periplasm via a specific outer membrane known as chitoporin [PMID 10913115]. Any GlcNAc monomers (N-acetyl-D-glucosamine) or GlcNAc dimers (N,N'-diacetylchitobiose) are believed to enter via nonspecific outer membrane porins (not shown) [PMID 17933912]. In the periplasm, chitodextrinases [PMID 8969204] and β-N-acetylglucosaminidases [PMID 8969205] degrade the GlcNAc oligosaccharides to monomers and dimers. The dimer (N,N'-diacetylchitobiose) is transported across the inner membrane into the cytosol by an ABC-type transporter (as shown in pathway chitin derivatives degradation) [PMID 14699052, 8969203, 17933912]. The monomer (N-acetyl-D-glucosamine) can be transported across the inner membrane into the cytosol with concomitant phosphorylation to N-acetyl-D-glucosamine 6-phosphate by a PTSGlcNAc transporter (as shown in pathway chitin derivatives degradation) [PMID 8969209, 14699052, 17933912]. The Vibrio furnissii GlcNAc/Glc PTS permease has been partially characterized [PMID 8969209]. Although not shown in this pathway, it has been suggested that because some forms of natural chitin can contain deacetylated residues (see chitin deacetylase and [PMID 16878976]) partially deacetylated chitooligosaccharides might also be found in the periplasm ([PMID 17933912]). For example, the disaccharide GlcNAc-GlcN (N-acetyl-β-D-glucosaminyl-(1→4)-D-glucosamine) was proposed to be catabolized in the periplasm by a deacetylase (VC1280) [PMID 17933912]. However, the VC1280 enzyme (see chitin oligosaccharide deacetylase) was shown by [PMID 17884842] to be secreted into the extracellular medium. It was specific for the penultimate GlcNAc moiety at the nonreducing end of chitooligosaccharides, but its action on substrate GlcNAc-GlcN was not experimentally tested. If the proposed product (GlcN)2 (chitobiose) is present in the periplasm, it could undergo PTS transport into the cytosol with concomitant phosphorylation [PMID 14983042, 17933912] as shown in pathway chitin derivatives degradation. Some other Vibrio species such as Vibrio parahaemolyticus and Vibrio alginolyticus, contain a gene that encodes an extracellular chitin disaccharide deacetylase, EC 3.5.1.105 (see chitin oligosaccharide deacetylase and chitin disaccharide deacetylase for these organisms, respectively). These enzymes hydrolyze the acetamide bond at the reducing end residue of N,N'-diacetylchitobiose (the major hydrolysis product of extracellular chitinase) to produce extracellular GlcNAc-GlcN (N-acetyl-β-D-glucosaminyl-(1→4)-D-glucosamine). This latter compound has been shown in Vibrio parahaemolyticus to be a specific inducer of chitinolytic enzyme synthesis and also a chemotactic attractant in these organisms [PMID 19553519, 21575022]. Carnivorous Plants A few plants have specialized their physiology to consume and digest insects as a source of nutrients [PMID 20009546]. Several species of carnivorous plants are known, including Nepenthes, popularly known as the pitcher plant. These plants produce pitchers, specialized morphological adaptations geared to trap, retain and digest insects [PMID 21135573]. The pitchers contain a highly acidic fluid rich in digestive enzymes. Studies have shown that when a prey is trapped the pH in the pitcher fluid drops due to the activity of proton pumps [PMID 11525511]. Several enzymes have been reported in the pitcher fluid, including β-D-xylosidase, β-1,3-glucanase and chitinases. The chitinases are essential for the degradation of the hard chitin exteriors of the insect prey [PMID 18183948].

Reaction steps:
1. chitin + H2O => 2 chitodextrin (EC 3.2.1.14; 3.2.1.14-RXN)
   enzyme: endochitinase, encoded by Manes.10G048300, Manes.10G048400, Manes.10G048500, Manes.05G027700, Manes.18G145032, Manes.02G188701, Manes.18G145692, Manes.02G188800, Manes.18G145733, Manes.18G145856, Manes.18G145900, Manes.18G146000, Manes.18G146200, Manes.18G146301, Manes.18G146501, Manes.18G146601, Manes.18G146701, Manes.18G146901, Manes.08G077601, Manes.11G106100, Manes.11G128200, Manes.11G128300, Manes.11G130700, Manes.11G137300, Manes.11G138000, Manes.16G127400, Manes.12G154300, Manes.13G034200, Manes.04G028500, Manes.04G044225, Manes.06G155300, Manes.04G065700, Manes.06G155400, Manes.06G155500, Manes.04G065800, Manes.06G155600, Manes.04G065900, Manes.04G066000, Manes.04G066760, Manes.04G067520, Manes.04G067900, Manes.07G035700, Manes.14G111300, Manes.14G111400, Manes.07G097300, Manes.14G141000, Manes.05G008400
2. a chitodextrin [out] => a chitodextrin [in] (TRANS-RXN-323)
   no enzyme is linked to this step in the database
3. a chitodextrin + n H2O => n N,N'-diacetylchitobiose + N,N',N''-triacetylchitotriose (EC 3.2.1.202; RXN-12623)
   no enzyme is linked to this step in the database
4. N,N',N''-triacetylchitotriose + H2O => N,N'-diacetylchitobiose + N-acetyl-D-glucosamine (EC 3.2.1.52; RXN-12626)
   no enzyme is linked to this step in the database
5. N,N'-diacetylchitobiose + H2O => 2 N-acetyl-D-glucosamine (EC 3.2.1.52; RXN-12625)
   no enzyme is linked to this step in the database
   follows step 3

Genes (47): Manes.10G048300, Manes.10G048400, Manes.10G048500, Manes.05G027700, Manes.18G145032, Manes.02G188701, Manes.18G145692, Manes.02G188800, Manes.18G145733, Manes.18G145856, Manes.18G145900, Manes.18G146000, Manes.18G146200, Manes.18G146301, Manes.18G146501, Manes.18G146601, Manes.18G146701, Manes.18G146901, Manes.08G077601, Manes.11G106100, Manes.11G128200, Manes.11G128300, Manes.11G130700, Manes.11G137300, Manes.11G138000, Manes.16G127400, Manes.12G154300, Manes.13G034200, Manes.04G028500, Manes.04G044225, Manes.06G155300, Manes.04G065700, Manes.06G155400, Manes.06G155500, Manes.04G065800, Manes.06G155600, Manes.04G065900, Manes.04G066000, Manes.04G066760, Manes.04G067520, Manes.04G067900, Manes.07G035700, Manes.14G111300, Manes.14G111400, Manes.07G097300, Manes.14G141000, Manes.05G008400
